Organism: Actinomyces massiliensis F0489. Proteins placed by automatic annotation (unreviewed entries).

Sub-pathway: L-lactaldehyde and glycerone phosphate from L-fucose
Step 1 of 3: L-fucose isomerase (EC 5.3.1.25). Genes: fucI (HMPREF1318_0826, J0NR03)
  L-fucose = L-fuculose [RHEA:17233]

Pathway: L-fucose degradation (carbohydrate degradation) in Actinomyces massiliensis F0489.
